Organism: Granulicella aggregans. Proteins placed by automatic annotation (unreviewed entries).

Member: cellulose synthase (UDP-forming) (EC 2.4.1.12). Genes: HDF16_004598 (A0A7W8E611)
  [(1->4)-beta-D-glucosyl](n) + UDP-alpha-D-glucose = [(1->4)-beta-D-glucosyl](n+1) + UDP + H(+) [RHEA:19929]

Pathway: bacterial cellulose biosynthesis (glycan metabolism) in Granulicella aggregans.
